One subsystem of EMBL GEMs Actinopolyspora halophila DSM 43834, a genome-scale metabolic model of Actinopolyspora halophila DSM 43834: 4 reactions and 7 genes.
The model file names no subsystems; reactions are grouped by the subsystem or pathway that their identifiers have in BiGG, VMH, KEGG or MetaCyc, so a group may be only a fragment of its pathway.

1. 2-oxoglutarate synthase (rev), EC 1.2.7.3
   2-Oxoglutarate + Coenzyme A + H+ + Oxidized ferredoxin => CO2 + Succinyl-CoA + Reduced ferredoxin  (cytosol)

2. Pyruvate carboxylase, EC 6.4.1.1
   ATP + Bicarbonate + Pyruvate => ADP + H+ + Oxaloacetate + Phosphate  (cytosol)
   Genes: WP_017973480.1 or WP_017973999.1 or WP_017974281.1 or WP_026152606.1

3. Pyruvate dehydrogenase (dihydrolipoamide dehydrogenase) reversible, EC 1.8.1.4
   Nicotinamide adenine dinucleotide + Dihydrolipoamide => H+ + Nicotinamide adenine dinucleotide - reduced + Lipoamide  (cytosol)
   Genes: WP_017974256.1 or (WP_017973370.1 and WP_017975104.1)

4. Oxoglutarate dehydrogenase (lipoamide), EC 1.2.4.2
   2-Oxoglutarate + H+ + Lipoamide <=> CO2 + S Succinyldihydrolipoamide  (cytosol)

Subsystem: TCA cycle